Cellular respiration > oxidative phosphorylation > cytochrome c
Allium sativum, MapMan bin assignment (PLAZA 5.0)

Identifier: 2.4.4
Parent bin: Cellular respiration > oxidative phosphorylation
Child terms with annotated genes: Cellular respiration > oxidative phosphorylation > cytochrome c > cytochrome c protein (6); Cellular respiration > oxidative phosphorylation > cytochrome c > CCM cytochrome c maturation system (system I) (33)

Cellular respiration > oxidative phosphorylation > cytochrome c > cytochrome c protein (6):
- Asa2G02736
- Asa6G02161
- Asa6G03661
- Asa6G03664
- Asa6G06134
- Asa7G06745

Cellular respiration > oxidative phosphorylation > cytochrome c > CCM cytochrome c maturation system (system I) (33):
Asa7G07420 Asa1G04888 Asa0G04782 Asa5G02665 Asa1G01281 Asa8G03052 Asa3G00725 Asa6G00276 Asa4G00069 Asa8G06110 Asa2G06537 Asa8G05218 Asa0G05067 Asa3G02177 Asa5G06115 Asa7G05371 Asa8G01631 Asa5G06067 Asa7G07418 Asa0G03529 Asa3G02179 Asa0G04616 Asa1G00994 Asa7G07419 Asa5G01747
Asa8G01639 Asa6G00288 Asa3G03792 Asa4G00071 Asa0G00880 Asa7G07010 Asa3G03309 Asa0G03291
